Regulon: Zpz_sc01918.1.g00050.1.am.mk targets (part 13 of 17)
Species: Zoysia pacifica
Database: PlantRegMap

Genes with the motif in their promoter, continued:
Zpz_sc00117.1.g00060.1.am.mk Zpz_sc02268.1.g00040.1.am.mk Zpz_sc00017.1.g00800.1.sm.mkhc Zpz_sc05378.1.g00030.1.sm.mkhc Zpz_sc00463.1.g00100.1.am.mk Zpz_sc00008.1.g00770.1.sm.mkhc Zpz_sc00485.1.g00040.1.sm.mk Zpz_sc02742.1.g00050.1.am.mk Zpz_sc00219.1.g00060.1.am.mk Zpz_sc01652.1.g00080.1.sm.mk Zpz_sc00065.1.g00200.1.sm.mk Zpz_sc03231.1.g00010.1.sm.mk Zpz_sc03792.1.g00040.1.sm.mk Zpz_sc00339.1.g00090.1.am.mk Zpz_sc01368.1.g00040.1.sm.mk Zpz_sc00227.1.g00280.1.sm.mkhc Zpz_sc00244.1.g00270.1.am.mk Zpz_sc00582.1.g00050.1.sm.mkhc Zpz_sc00003.1.g01900.1.am.mk Zpz_sc04589.1.g00030.1.am.mk Zpz_sc01250.1.g00100.1.am.mk Zpz_sc02210.1.g00060.1.sm.mk Zpz_sc00282.1.g00410.1.am.mk Zpz_sc00157.1.g00050.1.sm.mk Zpz_sc00021.1.g00280.1.sm.mk
Zpz_sc00101.1.g00250.1.am.mk Zpz_sc00035.1.g00700.1.am.mk Zpz_sc01665.1.g00050.1.sm.mk Zpz_sc00115.1.g00620.1.sm.mkhc Zpz_sc01607.1.g00140.1.sm.mkhc Zpz_sc01885.1.g00130.1.am.mkhc Zpz_sc00185.1.g00140.1.am.mk Zpz_sc00239.1.g00060.1.am.mk Zpz_sc01095.1.g00120.1.am.mkhc Zpz_sc00957.1.g00150.1.sm.mkhc Zpz_sc00373.1.g00220.1.am.mk Zpz_sc01469.1.g00020.1.sm.mk Zpz_sc00675.1.g00170.1.sm.mkhc Zpz_sc00974.1.g00050.1.am.mk Zpz_sc00514.1.g00030.1.am.mk Zpz_sc00562.1.g00100.1.am.mk Zpz_sc03210.1.g00040.1.am.mk Zpz_sc00027.1.g00210.1.am.mk Zpz_sc00628.1.g00240.1.sm.mkhc Zpz_sc00556.1.g00240.1.sm.mkhc Zpz_sc00243.1.g00380.1.am.mk Zpz_sc02770.1.g00020.1.am.mk Zpz_sc00055.1.g00450.1.sm.mkhc Zpz_sc02629.1.g00070.1.sm.mkhc Zpz_sc00025.1.g00260.1.sm.mkhc
Zpz_sc00196.1.g00340.1.am.mk Zpz_sc00068.1.g00220.1.sm.mk Zpz_sc04088.1.g00020.1.am.mk Zpz_sc00077.1.g00730.1.am.mkhc Zpz_sc00846.1.g00020.1.sm.mk Zpz_sc05480.1.g00010.1.sm.mk Zpz_sc00026.1.g00330.1.sm.mkhc Zpz_sc01557.1.g00070.1.am.mk Zpz_sc00410.1.g00200.1.sm.mkhc Zpz_sc00146.1.g00530.1.sm.mkhc Zpz_sc00702.1.g00090.1.sm.mkhc Zpz_sc00140.1.g00470.1.sm.mkhc Zpz_sc00148.1.g00270.1.sm.mkhc Zpz_sc00229.1.g00020.1.am.mk Zpz_sc00645.1.g00180.1.sm.mk Zpz_sc00022.1.g00220.1.sm.mk Zpz_sc02629.1.g00030.1.sm.mkhc Zpz_sc00026.1.g00030.1.am.mk Zpz_sc01113.1.g00030.1.am.mk Zpz_sc01437.1.g00140.1.sm.mkhc Zpz_sc01888.1.g00040.1.am.mk Zpz_sc00235.1.g00320.1.sm.mk Zpz_sc00412.1.g00420.1.sm.mkhc Zpz_sc07057.1.g00010.1.am.mk Zpz_sc00981.1.g00030.1.sm.mkhc
Zpz_sc10654.1.g00010.1.am.mk Zpz_sc00563.1.g00180.1.sm.mkhc Zpz_sc04169.1.g00020.1.am.mk Zpz_sc06200.1.g00020.1.sm.mkhc Zpz_sc01120.1.g00010.1.am.mk Zpz_sc02637.1.g00010.1.am.mk Zpz_sc00046.1.g00840.1.am.mk Zpz_sc04131.1.g00020.1.sm.mk Zpz_sc02454.1.g00090.1.am.mk Zpz_sc02882.1.g00030.1.sm.mk Zpz_sc02438.1.g00070.1.am.mkhc Zpz_sc01676.1.g00170.1.sm.mk Zpz_sc02126.1.g00050.1.sm.mkhc Zpz_sc00447.1.g00030.1.sm.mk Zpz_sc00987.1.g00110.1.sm.mk Zpz_sc00007.1.g01810.1.am.mk Zpz_sc01024.1.g00060.1.sm.mkhc Zpz_sc00727.1.g00010.1.am.mk Zpz_sc00706.1.g00150.1.am.mk Zpz_sc06195.1.g00010.1.sm.mk Zpz_sc03469.1.g00040.1.sm.mk Zpz_sc00107.1.g00470.1.sm.mkhc Zpz_sc03580.1.g00090.1.am.mk Zpz_sc00620.1.g00030.1.am.mk Zpz_sc00027.1.g01110.1.sm.mkhc
Zpz_sc02448.1.g00110.1.sm.mk Zpz_sc02985.1.g00030.1.es.mkhc Zpz_sc00434.1.g00020.1.am.mk Zpz_sc00261.1.g00160.1.am.mk Zpz_sc04246.1.g00040.1.sm.mkhc Zpz_sc02822.1.g00020.1.sm.mk Zpz_sc00365.1.g00350.1.am.mk Zpz_sc05022.1.g00030.1.am.mk Zpz_sc01900.1.g00200.1.sm.mk Zpz_sc00101.1.g00230.1.sm.mk Zpz_sc00309.1.g00030.1.sm.mkhc Zpz_sc00365.1.g00120.1.sm.mk Zpz_sc00297.1.g00190.1.sm.mk Zpz_sc00304.1.g00200.1.am.mk Zpz_sc01939.1.g00030.1.sm.mkhc Zpz_sc00007.1.g01300.1.am.mk Zpz_sc02839.1.g00090.1.sm.mk Zpz_sc02775.1.g00100.1.am.mkhc Zpz_sc01994.1.g00030.1.am.mk Zpz_sc01894.1.g00030.1.sm.mk Zpz_sc00054.1.g00230.1.sm.mk Zpz_sc03706.1.g00020.1.sm.mk Zpz_sc03981.1.g00040.1.am.mk Zpz_sc02126.1.g00110.1.am.mk Zpz_sc00141.1.g00090.1.sm.mk
Zpz_sc01072.1.g00200.1.am.mk Zpz_sc03238.1.g00040.1.am.mk Zpz_sc01343.1.g00030.1.sm.mk Zpz_sc01431.1.g00240.1.am.mk Zpz_sc01427.1.g00150.1.sm.mkhc Zpz_sc00314.1.g00070.1.sm.mkhc Zpz_sc01671.1.g00100.1.sm.mkhc Zpz_sc00134.1.g00340.1.am.mk Zpz_sc03136.1.g00020.1.sm.mk Zpz_sc00030.1.g00770.1.sm.mk Zpz_sc01868.1.g00060.1.am.mk Zpz_sc01141.1.g00040.1.sm.mkhc Zpz_sc00899.1.g00170.1.sm.mk Zpz_sc01505.1.g00080.1.sm.mk Zpz_sc01415.1.g00030.1.am.mk Zpz_sc00086.1.g00090.1.am.mk Zpz_sc01660.1.g00080.1.sm.mkhc Zpz_sc01760.1.g00140.1.sm.mkhc Zpz_sc00262.1.g00140.1.am.mk Zpz_sc03239.1.g00010.1.sm.mkhc Zpz_sc00268.1.g00250.1.am.mk Zpz_sc01602.1.g00200.1.am.mk Zpz_sc04027.1.g00060.1.sm.mk Zpz_sc00101.1.g00310.1.am.mk Zpz_sc00318.1.g00160.1.sm.mkhc
Zpz_sc02315.1.g00060.1.am.mkhc Zpz_sc07094.1.g00010.1.am.mk Zpz_sc03902.1.g00010.1.am.mk Zpz_sc02419.1.g00080.1.am.mkhc Zpz_sc02159.1.g00010.1.am.mk Zpz_sc00011.1.g00640.1.sm.mk Zpz_sc00030.1.g00840.1.am.mk Zpz_sc00318.1.g00290.1.sm.mkhc Zpz_sc00868.1.g00080.1.am.mk Zpz_sc04956.1.g00040.1.sm.mk Zpz_sc00081.1.g00020.1.sm.mkhc Zpz_sc01143.1.g00120.1.sm.mkhc Zpz_sc02849.1.g00010.1.sm.mk Zpz_sc00289.1.g00010.1.am.mk Zpz_sc00251.1.g00340.1.sm.mk Zpz_sc00110.1.g00430.1.am.mk Zpz_sc01095.1.g00180.1.am.mk Zpz_sc00771.1.g00120.1.sm.mk Zpz_sc01055.1.g00090.1.sm.mkhc Zpz_sc05215.1.g00010.1.am.mk Zpz_sc00060.1.g00370.1.sm.mkhc Zpz_sc00109.1.g00420.1.am.mk Zpz_sc00475.1.g00200.1.am.mk Zpz_sc02219.1.g00030.1.sm.mkhc Zpz_sc01480.1.g00020.1.am.mk
Zpz_sc00026.1.g00100.1.am.mk Zpz_sc00513.1.g00020.1.sm.mk Zpz_sc00240.1.g00420.1.am.mk Zpz_sc00175.1.g00420.1.sm.mk Zpz_sc00083.1.g00120.1.am.mk Zpz_sc01457.1.g00110.1.am.mk Zpz_sc01098.1.g00190.1.am.mk Zpz_sc02931.1.g00030.1.sm.mk Zpz_sc02685.1.g00040.1.am.mk Zpz_sc00020.1.g00600.1.sm.mk Zpz_sc03408.1.g00050.1.am.mk Zpz_sc01800.1.g00010.1.sm.mk Zpz_sc03374.1.g00020.1.am.mk Zpz_sc02639.1.g00020.1.am.mk Zpz_sc00802.1.g00060.1.sm.mkhc Zpz_sc00217.1.g00230.1.am.mk Zpz_sc00210.1.g00450.1.am.mk Zpz_sc04633.1.g00010.1.am.mk Zpz_sc01515.1.g00110.1.sm.mk Zpz_sc00200.1.g00390.1.am.mkhc Zpz_sc01757.1.g00080.1.sm.mk Zpz_sc02024.1.g00030.1.am.mk Zpz_sc01230.1.g00240.1.am.mk Zpz_sc00946.1.g00140.1.sm.mkhc Zpz_sc00146.1.g00590.1.sm.mkhc
Zpz_sc00632.1.g00380.1.am.mk Zpz_sc01695.1.g00060.1.am.mk Zpz_sc00355.1.g00360.1.sm.mk Zpz_sc00189.1.g00090.1.am.mk Zpz_sc01422.1.g00120.1.sm.mkhc Zpz_sc04066.1.g00030.1.am.mk Zpz_sc00492.1.g00010.1.sm.mkhc Zpz_sc00385.1.g00240.1.sm.mkhc Zpz_sc00051.1.g00180.1.sm.mk Zpz_sc00140.1.g00190.1.sm.mk Zpz_sc01397.1.g00200.1.sm.mkhc Zpz_sc02146.1.g00090.1.am.mkhc Zpz_sc00569.1.g00350.1.am.mk Zpz_sc00075.1.g00110.1.am.mk Zpz_sc00498.1.g00060.1.am.mk Zpz_sc02244.1.g00070.1.sm.mkhc Zpz_sc00443.1.g00060.1.am.mkhc Zpz_sc00013.1.g00110.1.sm.mkhc Zpz_sc00350.1.g00140.1.sm.mkhc Zpz_sc03932.1.g00060.1.sm.mk Zpz_sc02162.1.g00020.1.am.mk Zpz_sc00318.1.g00190.1.am.mk Zpz_sc02181.1.g00010.1.sm.mk Zpz_sc00903.1.g00040.1.sm.mkhc Zpz_sc00998.1.g00280.1.am.mk
Zpz_sc00127.1.g00410.1.sm.mk Zpz_sc04040.1.g00010.1.sm.mkhc Zpz_sc00842.1.g00060.1.am.mkhc Zpz_sc03061.1.g00090.1.am.mk Zpz_sc03711.1.g00060.1.sm.mk Zpz_sc01803.1.g00160.1.sm.mkhc Zpz_sc04729.1.g00010.1.sm.mk Zpz_sc00670.1.g00090.1.am.mk Zpz_sc00765.1.g00080.1.es.mkhc Zpz_sc00169.1.g00490.1.am.mk Zpz_sc02597.1.g00070.1.sm.mk Zpz_sc00716.1.g00040.1.sm.mk Zpz_sc00475.1.g00280.1.am.mkhc Zpz_sc00206.1.g00190.1.am.mk Zpz_sc03839.1.g00020.1.am.mkhc Zpz_sc00799.1.g00130.1.sm.mkhc Zpz_sc02714.1.g00010.1.am.mk Zpz_sc06353.1.g00010.1.am.mk Zpz_sc03540.1.g00020.1.sm.mk Zpz_sc00067.1.g00050.1.sm.mkhc Zpz_sc00007.1.g01670.1.sm.mk Zpz_sc01635.1.g00050.1.sm.mk Zpz_sc00680.1.g00060.1.sm.mk Zpz_sc00696.1.g00070.1.sm.mk Zpz_sc00113.1.g00580.1.sm.mk
Zpz_sc02446.1.g00120.1.sm.mkhc Zpz_sc00299.1.g00140.1.am.mk Zpz_sc00161.1.g00040.1.sm.mkhc Zpz_sc00223.1.g00120.1.sm.mkhc Zpz_sc01894.1.g00080.1.am.mk Zpz_sc01535.1.g00100.1.am.mk Zpz_sc02168.1.g00080.1.sm.mk Zpz_sc01742.1.g00050.1.sm.mk Zpz_sc00357.1.g00240.1.am.mk Zpz_sc01271.1.g00020.1.sm.mk Zpz_sc02614.1.g00050.1.sm.mkhc Zpz_sc02593.1.g00110.1.am.mkhc Zpz_sc05089.1.g00040.1.am.mk Zpz_sc00470.1.g00210.1.sm.mkhc Zpz_sc00446.1.g00020.1.es.mkhc Zpz_sc01229.1.g00010.1.am.mk Zpz_sc01037.1.g00020.1.am.mk Zpz_sc01323.1.g00160.1.am.mk Zpz_sc00095.1.g00270.1.am.mkhc Zpz_sc00836.1.g00140.1.sm.mkhc Zpz_sc00348.1.g00160.1.sm.mk Zpz_sc01719.1.g00180.1.sm.mk Zpz_sc01578.1.g00100.1.sm.mkhc Zpz_sc02573.1.g00100.1.am.mk Zpz_sc02185.1.g00040.1.sm.mkhc
Zpz_sc00928.1.g00110.1.am.mk Zpz_sc00341.1.g00090.1.am.mkhc Zpz_sc04008.1.g00060.1.sm.mkhc Zpz_sc02620.1.g00070.1.sm.mk Zpz_sc01005.1.g00150.1.am.mk Zpz_sc02535.1.g00010.1.sm.mkhc Zpz_sc00905.1.g00140.1.sm.mkhc Zpz_sc04358.1.g00010.1.am.mk Zpz_sc01544.1.g00020.1.am.mk Zpz_sc00401.1.g00080.1.am.mk Zpz_sc02124.1.g00110.1.sm.mk Zpz_sc02190.1.g00100.1.sm.mk Zpz_sc02230.1.g00030.1.sm.mkhc Zpz_sc00166.1.g00120.1.am.mk Zpz_sc04027.1.g00020.1.sm.mkhc Zpz_sc00111.1.g00650.1.sm.mk Zpz_sc00077.1.g00200.1.am.mk Zpz_sc01856.1.g00040.1.sm.mkhc Zpz_sc00160.1.g00310.1.am.mk Zpz_sc00024.1.g00100.1.am.mk Zpz_sc01801.1.g00020.1.sm.mk Zpz_sc01769.1.g00010.1.am.mk Zpz_sc00051.1.g00030.1.am.mkhc Zpz_sc01551.1.g00170.1.am.mk Zpz_sc01192.1.g00030.1.sm.mkhc
Zpz_sc01131.1.g00180.1.am.mk Zpz_sc00242.1.g00410.1.sm.mkhc Zpz_sc01748.1.g00020.1.sm.mkhc Zpz_sc00416.1.g00180.1.am.mkhc Zpz_sc04150.1.g00020.1.am.mkhc Zpz_sc01202.1.g00230.1.am.mkhc Zpz_sc00789.1.g00080.1.am.mk Zpz_sc01092.1.g00150.1.sm.mkhc Zpz_sc01422.1.g00180.1.sm.mk Zpz_sc03030.1.g00050.1.sm.mkhc Zpz_sc02118.1.g00040.1.sm.mkhc Zpz_sc00987.1.g00040.1.am.mk Zpz_sc03279.1.g00010.1.sm.mk Zpz_sc00106.1.g00260.1.sm.mkhc Zpz_sc00876.1.g00160.1.am.mk Zpz_sc02377.1.g00080.1.am.mk Zpz_sc02600.1.g00090.1.am.mk Zpz_sc01932.1.g00050.1.sm.mk Zpz_sc00249.1.g00120.1.am.mk Zpz_sc03935.1.g00060.1.sm.mk Zpz_sc00530.1.g00210.1.sm.mkhc Zpz_sc02131.1.g00100.1.sm.mk Zpz_sc00050.1.g00630.1.am.mk Zpz_sc00119.1.g00060.1.am.mk Zpz_sc03825.1.g00020.1.am.mk
Zpz_sc02857.1.g00010.1.sm.mkhc Zpz_sc07153.1.g00010.1.am.mk Zpz_sc00870.1.g00190.1.sm.mk Zpz_sc00587.1.g00130.1.sm.mkhc Zpz_sc00192.1.g00160.1.am.mk Zpz_sc00144.1.g00080.1.am.mk Zpz_sc01782.1.g00100.1.am.mk Zpz_sc00008.1.g01440.1.am.mk Zpz_sc02403.1.g00030.1.am.mk Zpz_sc00016.1.g01280.1.am.mkhc Zpz_sc02146.1.g00040.1.sm.mk Zpz_sc04875.1.g00030.1.sm.mk Zpz_sc00592.1.g00310.1.am.mk Zpz_sc02006.1.g00040.1.am.mkhc Zpz_sc00210.1.g00340.1.sm.mkhc Zpz_sc04147.1.g00060.1.sm.mkhc Zpz_sc00935.1.g00210.1.sm.mkhc Zpz_sc00046.1.g01050.1.sm.mkhc Zpz_sc03118.1.g00110.1.sm.mkhc Zpz_sc04334.1.g00030.1.am.mk Zpz_sc00001.1.g03220.1.am.mk Zpz_sc00103.1.g00500.1.am.mk Zpz_sc01013.1.g00170.1.sm.mk Zpz_sc00030.1.g00180.1.am.mk Zpz_sc02228.1.g00060.1.sm.mkhc
Zpz_sc02833.1.g00060.1.am.mk Zpz_sc00926.1.g00040.1.sm.mkhc Zpz_sc02454.1.g00080.1.sm.mkhc Zpz_sc00043.1.g00250.1.am.mk Zpz_sc01382.1.g00010.1.am.mk Zpz_sc03573.1.g00020.1.am.mk Zpz_sc00119.1.g00540.1.sm.mk Zpz_sc03665.1.g00030.1.sm.mk Zpz_sc00998.1.g00290.1.sm.mkhc Zpz_sc00056.1.g00350.1.am.mk Zpz_sc00468.1.g00230.1.am.mk Zpz_sc00004.1.g01130.1.sm.mkhc Zpz_sc00016.1.g01320.1.sm.mk Zpz_sc01416.1.g00110.1.am.mk Zpz_sc00578.1.g00200.1.am.mk Zpz_sc00109.1.g00150.1.sm.mk Zpz_sc00053.1.g00580.1.sm.mk Zpz_sc06529.1.g00010.1.am.mk Zpz_sc09033.1.g00010.1.am.mk Zpz_sc01625.1.g00140.1.am.mkhc Zpz_sc01172.1.g00130.1.sm.mk Zpz_sc00106.1.g00270.1.am.mkhc Zpz_sc00004.1.g01150.1.am.mk Zpz_sc00471.1.g00150.1.sm.mk Zpz_sc00734.1.g00050.1.sm.mkhc
Zpz_sc00861.1.g00030.1.sm.mk Zpz_sc00001.1.g00770.1.sm.mk Zpz_sc03087.1.g00040.1.sm.mk Zpz_sc00080.1.g00220.1.am.mkhc Zpz_sc12158.1.g00010.1.am.mk Zpz_sc00124.1.g00310.1.am.mk Zpz_sc02259.1.g00130.1.am.mk Zpz_sc00554.1.g00040.1.am.mk Zpz_sc00907.1.g00300.1.sm.mkhc Zpz_sc00298.1.g00220.1.sm.mkhc Zpz_sc00287.1.g00210.1.am.mk Zpz_sc04828.1.g00020.1.am.mk Zpz_sc00861.1.g00250.1.am.mk Zpz_sc02242.1.g00090.1.sm.mk Zpz_sc01300.1.g00030.1.sm.mkhc Zpz_sc02576.1.g00030.1.sm.mk Zpz_sc01721.1.g00130.1.sm.mk Zpz_sc00208.1.g00140.1.sm.mk Zpz_sc00035.1.g00620.1.sm.mk Zpz_sc01850.1.g00090.1.am.mk Zpz_sc00174.1.g00490.1.am.mk Zpz_sc00001.1.g02240.1.sm.mk Zpz_sc01506.1.g00020.1.sm.mk Zpz_sc04370.1.g00020.1.sm.mk Zpz_sc00096.1.g00520.1.sm.mk
Zpz_sc00486.1.g00130.1.sm.mk Zpz_sc02615.1.g00070.1.sm.mk Zpz_sc01916.1.g00100.1.sm.mkhc Zpz_sc01894.1.g00100.1.sm.mkhc Zpz_sc01959.1.g00120.1.am.mk Zpz_sc00778.1.g00110.1.sm.mk Zpz_sc02477.1.g00090.1.am.mk Zpz_sc00157.1.g00210.1.sm.mkhc Zpz_sc02598.1.g00050.1.sm.mk Zpz_sc01797.1.g00060.1.am.mk Zpz_sc01642.1.g00030.1.am.mk Zpz_sc03523.1.g00060.1.sm.mk Zpz_sc00756.1.g00030.1.am.mk Zpz_sc01146.1.g00110.1.am.mkhc Zpz_sc00337.1.g00220.1.sm.mkhc Zpz_sc00818.1.g00200.1.sm.mkhc Zpz_sc01850.1.g00130.1.sm.mkhc Zpz_sc00113.1.g00670.1.sm.mkhc Zpz_sc00584.1.g00110.1.sm.mkhc Zpz_sc00596.1.g00090.1.am.mk Zpz_sc00759.1.g00120.1.sm.mkhc Zpz_sc00187.1.g00690.1.sm.mk Zpz_sc01412.1.g00020.1.sm.mk Zpz_sc03149.1.g00010.1.sm.mk Zpz_sc01411.1.g00120.1.am.mk
Zpz_sc01616.1.g00080.1.am.mk Zpz_sc00069.1.g00080.1.es.mkhc Zpz_sc00047.1.g00300.1.am.mk Zpz_sc02207.1.g00080.1.am.mk Zpz_sc00055.1.g00660.1.am.mkhc Zpz_sc02065.1.g00020.1.am.mkhc Zpz_sc02012.1.g00030.1.sm.mk Zpz_sc01555.1.g00070.1.sm.mkhc Zpz_sc01325.1.g00180.1.am.mk Zpz_sc01222.1.g00050.1.am.mk Zpz_sc03710.1.g00030.1.sm.mkhc Zpz_sc00196.1.g00040.1.sm.mkhc Zpz_sc00355.1.g00310.1.am.mkhc Zpz_sc02613.1.g00020.1.am.mk Zpz_sc00823.1.g00100.1.am.mkhc Zpz_sc00935.1.g00190.1.sm.mkhc Zpz_sc02584.1.g00030.1.sm.mkhc Zpz_sc00033.1.g00370.1.am.mk Zpz_sc00553.1.g00120.1.am.mk Zpz_sc00261.1.g00440.1.am.mk Zpz_sc02159.1.g00050.1.sm.mkhc Zpz_sc00354.1.g00070.1.am.mk Zpz_sc01060.1.g00060.1.sm.mkhc Zpz_sc03750.1.g00010.1.es.mkhc Zpz_sc00758.1.g00120.1.am.mk
Zpz_sc00802.1.g00140.1.sm.mkhc Zpz_sc00338.1.g00140.1.sm.mkhc Zpz_sc00379.1.g00310.1.sm.mkhc Zpz_sc00161.1.g00240.1.am.mkhc Zpz_sc00966.1.g00310.1.am.mk Zpz_sc00240.1.g00130.1.sm.mk Zpz_sc00222.1.g00100.1.sm.mkhc Zpz_sc00137.1.g00400.1.sm.mkhc Zpz_sc00236.1.g00370.1.am.mk Zpz_sc00001.1.g00520.1.sm.mk Zpz_sc00802.1.g00300.1.sm.mk Zpz_sc00337.1.g00270.1.am.mk Zpz_sc00338.1.g00400.1.sm.mk Zpz_sc00939.1.g00010.1.am.mk Zpz_sc00234.1.g00420.1.sm.mkhc Zpz_sc00097.1.g00170.1.sm.mkhc Zpz_sc00508.1.g00030.1.am.mk Zpz_sc00029.1.g00310.1.es.mkhc Zpz_sc03334.1.g00010.1.sm.mkhc Zpz_sc09125.1.g00010.1.am.mk Zpz_sc00249.1.g00130.1.am.mkhc Zpz_sc00506.1.g00010.1.sm.mkhc Zpz_sc01007.1.g00020.1.am.mk Zpz_sc00021.1.g00380.1.am.mk Zpz_sc00139.1.g00150.1.am.mk
Zpz_sc00001.1.g02920.1.sm.mk Zpz_sc07431.1.g00010.1.am.mk Zpz_sc00366.1.g00370.1.sm.mkhc Zpz_sc01310.1.g00150.1.sm.mk Zpz_sc02446.1.g00100.1.sm.mk Zpz_sc04627.1.g00030.1.sm.mk Zpz_sc00148.1.g00090.1.sm.mk Zpz_sc02785.1.g00030.1.am.mk Zpz_sc01650.1.g00140.1.am.mk Zpz_sc01023.1.g00080.1.am.mk Zpz_sc02854.1.g00020.1.sm.mk Zpz_sc01528.1.g00170.1.am.mkhc Zpz_sc00288.1.g00230.1.am.mk Zpz_sc02553.1.g00060.1.am.mk Zpz_sc00835.1.g00200.1.am.mk Zpz_sc00838.1.g00220.1.am.mk Zpz_sc03135.1.g00060.1.am.mkhc Zpz_sc00835.1.g00190.1.sm.mkhc Zpz_sc00790.1.g00080.1.am.mkhc Zpz_sc05626.1.g00010.1.am.mk Zpz_sc01228.1.g00020.1.am.mk Zpz_sc01282.1.g00030.1.sm.mk Zpz_sc00652.1.g00190.1.am.mk Zpz_sc04370.1.g00030.1.sm.mkhc Zpz_sc02204.1.g00100.1.sm.mk
Zpz_sc01649.1.g00010.1.sm.mk Zpz_sc00184.1.g00040.1.sm.mk Zpz_sc00777.1.g00160.1.am.mk Zpz_sc00697.1.g00170.1.sm.mkhc Zpz_sc01689.1.g00020.1.am.mk Zpz_sc00036.1.g00580.1.am.mk Zpz_sc00174.1.g00420.1.am.mk Zpz_sc00044.1.g00100.1.am.mk Zpz_sc02528.1.g00020.1.sm.mkhc Zpz_sc00820.1.g00180.1.sm.mkhc Zpz_sc00385.1.g00440.1.sm.mkhc Zpz_sc00278.1.g00440.1.am.mkhc Zpz_sc00691.1.g00180.1.am.mkhc Zpz_sc06674.1.g00010.1.sm.mk Zpz_sc05037.1.g00030.1.sm.mk Zpz_sc03690.1.g00020.1.sm.mkhc Zpz_sc02270.1.g00050.1.am.mk Zpz_sc00001.1.g02330.1.sm.mk Zpz_sc00496.1.g00060.1.sm.mk Zpz_sc00451.1.g00010.1.am.mk Zpz_sc00484.1.g00070.1.sm.mk Zpz_sc02410.1.g00080.1.sm.mkhc Zpz_sc00890.1.g00040.1.sm.mk Zpz_sc02634.1.g00010.1.sm.mk Zpz_sc01263.1.g00090.1.am.mk
Zpz_sc00586.1.g00090.1.am.mk Zpz_sc00435.1.g00080.1.am.mk Zpz_sc00889.1.g00260.1.sm.mk Zpz_sc00437.1.g00230.1.sm.mk Zpz_sc01284.1.g00030.1.am.mkhc Zpz_sc02493.1.g00120.1.sm.mkhc Zpz_sc00279.1.g00020.1.sm.mk Zpz_sc03245.1.g00040.1.sm.mkhc Zpz_sc02153.1.g00150.1.am.mk Zpz_sc00363.1.g00370.1.sm.mk Zpz_sc00891.1.g00050.1.sm.mkhc Zpz_sc00996.1.g00160.1.sm.mk Zpz_sc03009.1.g00030.1.sm.mk Zpz_sc00966.1.g00190.1.sm.mk Zpz_sc00580.1.g00270.1.sm.mk Zpz_sc02133.1.g00040.1.sm.mk Zpz_sc00277.1.g00090.1.sm.mkhc Zpz_sc01314.1.g00020.1.am.mk Zpz_sc00150.1.g00300.1.sm.mkhc Zpz_sc00227.1.g00270.1.am.mk Zpz_sc00480.1.g00260.1.sm.mkhc Zpz_sc01046.1.g00060.1.sm.mkhc Zpz_sc00014.1.g00600.1.am.mk Zpz_sc02209.1.g00020.1.am.mk Zpz_sc01338.1.g00110.1.am.mk
Zpz_sc00142.1.g00480.1.am.mk Zpz_sc00895.1.g00010.1.am.mk Zpz_sc00826.1.g00030.1.am.mk Zpz_sc00130.1.g00270.1.sm.mkhc Zpz_sc00003.1.g01360.1.sm.mkhc Zpz_sc00551.1.g00100.1.sm.mkhc Zpz_sc00372.1.g00450.1.sm.mkhc Zpz_sc00035.1.g00040.1.sm.mk Zpz_sc02250.1.g00130.1.am.mk Zpz_sc00150.1.g00220.1.am.mk Zpz_sc01012.1.g00060.1.am.mk Zpz_sc00146.1.g00560.1.sm.mk Zpz_sc00812.1.g00010.1.am.mk Zpz_sc01247.1.g00070.1.am.mk Zpz_sc00116.1.g00160.1.sm.mk Zpz_sc03184.1.g00020.1.am.mk Zpz_sc02655.1.g00110.1.sm.mk Zpz_sc03400.1.g00030.1.sm.mk Zpz_sc00036.1.g00850.1.sm.mk Zpz_sc00986.1.g00170.1.am.mk Zpz_sc00244.1.g00200.1.am.mk Zpz_sc01818.1.g00010.1.am.mk Zpz_sc01662.1.g00210.1.am.mk Zpz_sc00696.1.g00100.1.sm.mk Zpz_sc00764.1.g00090.1.sm.mkhc
Zpz_sc01372.1.g00040.1.am.mk Zpz_sc01830.1.g00110.1.am.mk Zpz_sc02381.1.g00030.1.sm.mkhc Zpz_sc03672.1.g00020.1.am.mk Zpz_sc00398.1.g00360.1.sm.mk Zpz_sc04318.1.g00010.1.sm.mk Zpz_sc05387.1.g00020.1.am.mk Zpz_sc01470.1.g00130.1.sm.mk Zpz_sc00472.1.g00410.1.sm.mk Zpz_sc02904.1.g00060.1.es.mkhc Zpz_sc00020.1.g00850.1.sm.mkhc Zpz_sc02309.1.g00070.1.am.mk Zpz_sc00055.1.g00480.1.am.mk Zpz_sc01826.1.g00060.1.sm.mkhc Zpz_sc01055.1.g00200.1.sm.mkhc Zpz_sc02404.1.g00040.1.am.mk Zpz_sc02100.1.g00080.1.sm.mk Zpz_sc00900.1.g00120.1.am.mk Zpz_sc02257.1.g00050.1.sm.mk Zpz_sc02881.1.g00010.1.am.mk Zpz_sc00258.1.g00090.1.sm.mkhc Zpz_sc00034.1.g00130.1.sm.mk Zpz_sc03026.1.g00010.1.am.mk Zpz_sc01155.1.g00020.1.am.mk Zpz_sc03443.1.g00040.1.am.mk
Zpz_sc00945.1.g00100.1.sm.mkhc Zpz_sc00499.1.g00250.1.am.mkhc Zpz_sc04659.1.g00020.1.am.mk Zpz_sc00214.1.g00170.1.sm.mk Zpz_sc05984.1.g00010.1.am.mk Zpz_sc11844.1.g00010.1.am.mk Zpz_sc00022.1.g00710.1.am.mk Zpz_sc01503.1.g00050.1.am.mk Zpz_sc03312.1.g00010.1.sm.mkhc Zpz_sc02221.1.g00010.1.am.mk Zpz_sc03012.1.g00040.1.sm.mk Zpz_sc06187.1.g00020.1.sm.mk Zpz_sc00005.1.g00070.1.am.mk Zpz_sc01195.1.g00060.1.sm.mkhc Zpz_sc02190.1.g00040.1.sm.mkhc Zpz_sc01561.1.g00050.1.sm.mk Zpz_sc00899.1.g00180.1.am.mk Zpz_sc01942.1.g00040.1.am.mk Zpz_sc00659.1.g00220.1.sm.mk Zpz_sc03517.1.g00030.1.am.mkhc Zpz_sc03120.1.g00020.1.am.mk Zpz_sc00453.1.g00190.1.am.mk Zpz_sc00058.1.g00520.1.am.mk Zpz_sc00322.1.g00590.1.sm.mk Zpz_sc03424.1.g00040.1.sm.mkhc
Zpz_sc00180.1.g00190.1.sm.mkhc Zpz_sc03810.1.g00050.1.sm.mk Zpz_sc00818.1.g00030.1.sm.mkhc Zpz_sc00411.1.g00020.1.sm.mkhc Zpz_sc00195.1.g00240.1.sm.mkhc Zpz_sc02761.1.g00090.1.sm.mkhc Zpz_sc00012.1.g00620.1.am.mk Zpz_sc03719.1.g00030.1.sm.mk Zpz_sc04163.1.g00020.1.am.mk Zpz_sc01394.1.g00080.1.am.mk Zpz_sc04118.1.g00040.1.am.mk Zpz_sc00278.1.g00340.1.am.mk Zpz_sc02312.1.g00040.1.sm.mkhc Zpz_sc02546.1.g00050.1.am.mk Zpz_sc02997.1.g00040.1.sm.mkhc Zpz_sc01676.1.g00060.1.sm.mkhc Zpz_sc01398.1.g00080.1.am.mk Zpz_sc10855.1.g00010.1.sm.mk Zpz_sc01605.1.g00030.1.sm.mk Zpz_sc00497.1.g00150.1.sm.mk Zpz_sc01431.1.g00190.1.sm.mk Zpz_sc01699.1.g00010.1.am.mk Zpz_sc00632.1.g00180.1.am.mk Zpz_sc00605.1.g00150.1.am.mk Zpz_sc00148.1.g00320.1.sm.mk
Zpz_sc00130.1.g00500.1.sm.mk Zpz_sc00275.1.g00030.1.am.mk Zpz_sc02419.1.g00010.1.am.mk Zpz_sc00225.1.g00180.1.sm.mk Zpz_sc02842.1.g00100.1.sm.mk Zpz_sc03872.1.g00020.1.am.mk Zpz_sc00403.1.g00150.1.am.mk Zpz_sc00167.1.g00140.1.sm.mkhc Zpz_sc00976.1.g00050.1.am.mk Zpz_sc01098.1.g00050.1.am.mk Zpz_sc00124.1.g00240.1.es.mkhc Zpz_sc00086.1.g00530.1.sm.mkhc Zpz_sc02778.1.g00040.1.sm.mkhc Zpz_sc01273.1.g00090.1.am.mk Zpz_sc02292.1.g00020.1.am.mk Zpz_sc01552.1.g00140.1.sm.mk Zpz_sc02364.1.g00020.1.sm.mk Zpz_sc01702.1.g00030.1.sm.mk Zpz_sc01543.1.g00120.1.sm.mkhc Zpz_sc03286.1.g00070.1.sm.mkhc Zpz_sc05949.1.g00020.1.sm.mk Zpz_sc00558.1.g00060.1.sm.mkhc Zpz_sc02537.1.g00010.1.sm.mk Zpz_sc00188.1.g00260.1.am.mk Zpz_sc00025.1.g00410.1.am.mk
Zpz_sc00635.1.g00160.1.sm.mk Zpz_sc00188.1.g00420.1.am.mk Zpz_sc01233.1.g00030.1.sm.mk Zpz_sc00033.1.g00500.1.sm.mkhc Zpz_sc04068.1.g00040.1.sm.mkhc Zpz_sc00921.1.g00010.1.am.mk Zpz_sc00935.1.g00040.1.sm.mkhc Zpz_sc00096.1.g00190.1.sm.mk Zpz_sc00148.1.g00120.1.sm.mkhc Zpz_sc00036.1.g01100.1.am.mkhc Zpz_sc01559.1.g00130.1.sm.mk Zpz_sc05623.1.g00020.1.sm.mk Zpz_sc01689.1.g00180.1.sm.mk Zpz_sc02769.1.g00020.1.sm.mk Zpz_sc03054.1.g00030.1.sm.mk Zpz_sc00110.1.g00150.1.am.mk Zpz_sc00016.1.g00270.1.sm.mk Zpz_sc02856.1.g00010.1.am.mk Zpz_sc03694.1.g00030.1.sm.mkhc Zpz_sc00703.1.g00090.1.am.mk Zpz_sc01107.1.g00100.1.sm.mk Zpz_sc02704.1.g00060.1.sm.mk Zpz_sc01927.1.g00010.1.am.mk Zpz_sc01122.1.g00080.1.am.mkhc Zpz_sc01079.1.g00060.1.am.mk
Zpz_sc00147.1.g00040.1.sm.mk Zpz_sc02788.1.g00040.1.sm.mk Zpz_sc00918.1.g00090.1.am.mk Zpz_sc00393.1.g00250.1.am.mk Zpz_sc00241.1.g00130.1.am.mk Zpz_sc02550.1.g00030.1.am.mk Zpz_sc00034.1.g00780.1.sm.mk Zpz_sc00321.1.g00160.1.am.mk Zpz_sc01643.1.g00050.1.sm.mkhc Zpz_sc01160.1.g00130.1.sm.mk Zpz_sc02647.1.g00020.1.am.mk Zpz_sc01416.1.g00120.1.sm.mkhc Zpz_sc00123.1.g00120.1.am.mk Zpz_sc03569.1.g00010.1.am.mk Zpz_sc04141.1.g00020.1.sm.mkhc Zpz_sc00318.1.g00200.1.am.mk Zpz_sc01645.1.g00040.1.am.mk Zpz_sc00174.1.g00120.1.am.mkhc Zpz_sc00643.1.g00130.1.am.mk Zpz_sc01871.1.g00120.1.sm.mkhc Zpz_sc01821.1.g00140.1.sm.mkhc Zpz_sc00511.1.g00270.1.sm.mk Zpz_sc00001.1.g00980.1.sm.mk Zpz_sc00366.1.g00280.1.am.mk Zpz_sc00167.1.g00260.1.am.mk
Zpz_sc00016.1.g00950.1.sm.mkhc Zpz_sc00744.1.g00120.1.sm.mkhc Zpz_sc00550.1.g00290.1.sm.mk Zpz_sc00168.1.g00250.1.sm.mk Zpz_sc02012.1.g00020.1.sm.mkhc Zpz_sc00030.1.g00500.1.sm.mk Zpz_sc00055.1.g00570.1.sm.mkhc Zpz_sc01096.1.g00170.1.sm.mk Zpz_sc00341.1.g00040.1.am.mk Zpz_sc00036.1.g00930.1.sm.mk Zpz_sc00999.1.g00310.1.am.mk Zpz_sc01567.1.g00050.1.sm.mkhc Zpz_sc03668.1.g00010.1.am.mk Zpz_sc00161.1.g00440.1.sm.mk Zpz_sc00158.1.g00300.1.sm.mk Zpz_sc01143.1.g00130.1.sm.mkhc Zpz_sc00301.1.g00180.1.sm.mkhc Zpz_sc01667.1.g00080.1.sm.mk Zpz_sc07604.1.g00010.1.am.mk Zpz_sc01105.1.g00130.1.sm.mk Zpz_sc01369.1.g00140.1.sm.mkhc Zpz_sc00992.1.g00040.1.sm.mkhc Zpz_sc01539.1.g00040.1.sm.mkhc Zpz_sc00014.1.g00330.1.sm.mkhc Zpz_sc00234.1.g00180.1.am.mk
Zpz_sc00466.1.g00060.1.sm.mkhc Zpz_sc00466.1.g00120.1.sm.mk Zpz_sc00341.1.g00050.1.am.mk Zpz_sc00208.1.g00300.1.sm.mkhc Zpz_sc02571.1.g00010.1.sm.mkhc Zpz_sc00700.1.g00140.1.am.mkhc Zpz_sc02133.1.g00010.1.am.mk Zpz_sc01023.1.g00140.1.am.mk Zpz_sc00155.1.g00570.1.sm.mk Zpz_sc03577.1.g00040.1.sm.mkhc Zpz_sc00161.1.g00270.1.sm.mkhc Zpz_sc00614.1.g00070.1.am.mk Zpz_sc02958.1.g00020.1.sm.mk Zpz_sc00027.1.g00550.1.am.mk Zpz_sc00518.1.g00010.1.am.mk Zpz_sc00407.1.g00200.1.sm.mkhc Zpz_sc01402.1.g00140.1.sm.mkhc Zpz_sc00923.1.g00240.1.am.mk Zpz_sc00001.1.g02810.1.sm.mk Zpz_sc00099.1.g00170.1.sm.mk Zpz_sc02348.1.g00050.1.am.mk Zpz_sc06710.1.g00010.1.sm.mk Zpz_sc00240.1.g00030.1.am.mk Zpz_sc00915.1.g00170.1.am.mk Zpz_sc00480.1.g00150.1.am.mk
Zpz_sc04043.1.g00060.1.am.mk Zpz_sc04412.1.g00020.1.am.mkhc Zpz_sc00240.1.g00020.1.am.mk Zpz_sc00645.1.g00160.1.am.mk Zpz_sc02316.1.g00110.1.am.mk Zpz_sc04246.1.g00010.1.sm.mk Zpz_sc00420.1.g00050.1.am.mk Zpz_sc02867.1.g00060.1.am.mk Zpz_sc06000.1.g00020.1.sm.mkhc Zpz_sc01043.1.g00100.1.sm.mk Zpz_sc01820.1.g00050.1.sm.mk Zpz_sc00106.1.g00140.1.sm.mkhc Zpz_sc01354.1.g00200.1.sm.mk Zpz_sc00187.1.g00370.1.es.mkhc Zpz_sc00029.1.g00290.1.sm.mk Zpz_sc09005.1.g00010.1.am.mk Zpz_sc00448.1.g00220.1.sm.mk Zpz_sc01793.1.g00110.1.am.mk Zpz_sc00803.1.g00170.1.am.mk Zpz_sc00332.1.g00020.1.sm.mkhc Zpz_sc00025.1.g00310.1.sm.mkhc Zpz_sc00024.1.g00090.1.sm.mkhc Zpz_sc01211.1.g00080.1.sm.mkhc Zpz_sc01699.1.g00060.1.sm.mk Zpz_sc00014.1.g00290.1.am.mk
Zpz_sc00015.1.g00600.1.sm.mk Zpz_sc01084.1.g00070.1.am.mk Zpz_sc00673.1.g00100.1.sm.mk Zpz_sc02643.1.g00060.1.am.mkhc Zpz_sc01479.1.g00060.1.sm.mkhc Zpz_sc04947.1.g00020.1.sm.mk Zpz_sc02842.1.g00040.1.am.mk Zpz_sc00004.1.g00690.1.sm.mk Zpz_sc03819.1.g00030.1.sm.mk Zpz_sc00721.1.g00160.1.sm.mk Zpz_sc06412.1.g00010.1.sm.mkhc Zpz_sc02012.1.g00110.1.sm.mkhc Zpz_sc03844.1.g00030.1.sm.mk Zpz_sc02630.1.g00010.1.sm.mkhc Zpz_sc05847.1.g00010.1.sm.mkhc Zpz_sc00257.1.g00020.1.am.mk Zpz_sc00517.1.g00260.1.sm.mkhc Zpz_sc00001.1.g00490.1.sm.mkhc Zpz_sc00809.1.g00050.1.sm.mkhc Zpz_sc01189.1.g00040.1.sm.mkhc Zpz_sc06513.1.g00010.1.sm.mk Zpz_sc06187.1.g00030.1.am.mk Zpz_sc00511.1.g00150.1.sm.mk Zpz_sc00023.1.g00360.1.sm.mkhc Zpz_sc01230.1.g00080.1.sm.mk
Zpz_sc00764.1.g00120.1.am.mk Zpz_sc02615.1.g00080.1.am.mk Zpz_sc01417.1.g00070.1.sm.mkhc Zpz_sc00656.1.g00050.1.sm.mk Zpz_sc00829.1.g00020.1.am.mk Zpz_sc00122.1.g00200.1.sm.mkhc Zpz_sc01058.1.g00140.1.sm.mkhc Zpz_sc02978.1.g00070.1.am.mk Zpz_sc03950.1.g00020.1.sm.mkhc Zpz_sc03018.1.g00030.1.am.mk Zpz_sc03242.1.g00030.1.am.mk Zpz_sc00208.1.g00410.1.sm.mk Zpz_sc00796.1.g00080.1.sm.mkhc Zpz_sc04623.1.g00020.1.am.mk Zpz_sc00745.1.g00010.1.sm.mk Zpz_sc00369.1.g00080.1.am.mk Zpz_sc00006.1.g00380.1.am.mk Zpz_sc04799.1.g00020.1.am.mk Zpz_sc01032.1.g00230.1.am.mk Zpz_sc00169.1.g00020.1.am.mkhc Zpz_sc00216.1.g00070.1.am.mkhc Zpz_sc02765.1.g00050.1.am.mk Zpz_sc01937.1.g00060.1.sm.mk Zpz_sc00003.1.g02030.1.sm.mkhc Zpz_sc01611.1.g00010.1.sm.mkhc
Zpz_sc01333.1.g00100.1.sm.mk Zpz_sc00115.1.g00320.1.sm.mk Zpz_sc00764.1.g00230.1.sm.mk Zpz_sc00761.1.g00250.1.am.mk Zpz_sc02575.1.g00020.1.sm.mkhc Zpz_sc00054.1.g00160.1.am.mk Zpz_sc01630.1.g00160.1.sm.mkhc Zpz_sc02344.1.g00040.1.sm.mkhc Zpz_sc02368.1.g00030.1.am.mk Zpz_sc02816.1.g00030.1.sm.mkhc Zpz_sc03730.1.g00020.1.sm.mkhc Zpz_sc01425.1.g00100.1.sm.mk Zpz_sc00371.1.g00330.1.am.mkhc Zpz_sc03298.1.g00040.1.sm.mk Zpz_sc01792.1.g00050.1.sm.mk Zpz_sc00757.1.g00030.1.sm.mk Zpz_sc01885.1.g00050.1.sm.mkhc Zpz_sc00761.1.g00190.1.am.mk Zpz_sc01168.1.g00210.1.sm.mkhc Zpz_sc00482.1.g00200.1.am.mk Zpz_sc02371.1.g00120.1.sm.mkhc Zpz_sc00486.1.g00290.1.sm.mkhc Zpz_sc04184.1.g00030.1.sm.mk Zpz_sc00366.1.g00080.1.am.mk Zpz_sc00069.1.g00640.1.sm.mk
